Urate degradation in Amaricoccus macauensis

Class: Purine metabolism. Proteins placed by automatic annotation (unreviewed entries).

Other members. Genes: HNP73_000903 (A0A840SNV2)
